Vesicle trafficking > endocytic trafficking > Retromer-mediated protein recycling > BLOC-1 regulatory complex
Vanilla planifolia, MapMan bin assignment (PLAZA 5.0)

Identifier: 22.4.2.4
Parent bin: Vesicle trafficking > endocytic trafficking > Retromer-mediated protein recycling
Child terms with annotated genes: Vesicle trafficking > endocytic trafficking > Retromer-mediated protein recycling > BLOC-1 regulatory complex > component BLOS1 (1); Vesicle trafficking > endocytic trafficking > Retromer-mediated protein recycling > BLOC-1 regulatory complex > component BLOS2 (1)

Vesicle trafficking > endocytic trafficking > Retromer-mediated protein recycling > BLOC-1 regulatory complex > component BLOS1 (1):
- HPP92_009016

Vesicle trafficking > endocytic trafficking > Retromer-mediated protein recycling > BLOC-1 regulatory complex > component BLOS2 (1):
- HPP92_018391
